One subsystem of Photobacterium_phosphoreum_S22_bc18__testmultiplegenomes.RAST.fbamodel (TheMEMOLab/SalmonMicrobialGenomeAtlas_SMGA), a genome-scale metabolic model of Photobacterium phosphoreum: 12 reactions and 10 genes.
The model file names no subsystems; reactions are grouped by the subsystem or pathway that their identifiers have in BiGG, VMH, KEGG or MetaCyc, so a group may be only a fragment of its pathway.

1. pyridoxine 5'-phosphate synthase, EC 2.6.99.2
   1-deoxy-D-xylulose5-phosphate + 3-Amino-2-oxopropyl phosphate => 2 H2O + Phosphate + H+ + Pyridoxine phosphate  (cytosol_0)
   Genes: Photobacterium_phosphoreum_S22_bc18__testmultiplegenomes.RAST.CDS.2106

2. Pyridoxine 5-phosphate:oxygen oxidoreductase (deaminating), EC 1.4.3.5
   O2 + Pyridoxine phosphate => Pyridoxal phosphate + H2O2  (cytosol_0)
   Genes: Photobacterium_phosphoreum_S22_bc18__testmultiplegenomes.RAST.CDS.4306

3. pyridoxal-5'-phosphate phosphohydrolase, EC 3.1.3.74
   H2O + Pyridoxal phosphate => Phosphate + Pyridoxal  (cytosol_0)
   Genes: Photobacterium_phosphoreum_S22_bc18__testmultiplegenomes.RAST.CDS.2509

4. ATP:pyridoxal 5'-phosphotransferase, EC 2.7.1.35
   ATP + Pyridoxal => ADP + Pyridoxal phosphate + H+  (cytosol_0)
   Genes: Photobacterium_phosphoreum_S22_bc18__testmultiplegenomes.RAST.CDS.4074

5. D-erythrose 4-phosphate:NAD+ oxidoreductase, EC 1.2.1.72
   H2O + NAD + D-Erythrose4-phosphate => NADH + 2 H+ + 4-Phosphoerythronate  (cytosol_0)
   Genes: Photobacterium_phosphoreum_S22_bc18__testmultiplegenomes.RAST.CDS.2141

6. 4-phospho-D-erythronate:NAD+ 2-oxidoreductase, EC 1.1.1.290
   NAD + 4-Phosphoerythronate <=> NADH + H+ + 2-Oxo-3-hydroxy-4-phosphobutanoate  (cytosol_0)
   Genes: Photobacterium_phosphoreum_S22_bc18__testmultiplegenomes.RAST.CDS.1796

7. O-Phospho-4-hydroxy-L-threonine:2-oxoglutarate aminotransferase, EC 2.6.1.52
   2-Oxoglutarate + 4-(Phosphonooxy)-threonine <=> L-Glutamate + 2-Oxo-3-hydroxy-4-phosphobutanoate  (cytosol_0)
   Genes: Photobacterium_phosphoreum_S22_bc18__testmultiplegenomes.RAST.CDS.579

8. NAD-dependent threonine 4-phosphate dehydrogenase, EC 1.1.1.262
   NAD + 4-(Phosphonooxy)-threonine <=> NADH + H+ + 2-Amino-3-oxo-4-phosphonooxybutyrate  (cytosol_0)
   Genes: Photobacterium_phosphoreum_S22_bc18__testmultiplegenomes.RAST.CDS.2927 or Photobacterium_phosphoreum_S22_bc18__testmultiplegenomes.RAST.CDS.2926

9. O-Phospho-4-hydroxy-L-threonine phospho-lyase (adding water), EC 4.2.3.1
   H2O + 4-(Phosphonooxy)-threonine => Phosphate + 4-Hydroxy-L-threonine  (cytosol_0)
   Genes: Photobacterium_phosphoreum_S22_bc18__testmultiplegenomes.RAST.CDS.10

10. ATP pyridoxine 5 phosphotransferase, EC 2.7.1.-, 2.7.1.35
   ATP + Pyridoxol => ADP + H+ + Pyridoxine phosphate  (cytosol_0)
   Genes: Photobacterium_phosphoreum_S22_bc18__testmultiplegenomes.RAST.CDS.4074

11. ATP:pyridoxal 5'-phosphotransferase, EC 2.7.1.35
   ATP + PM => ADP + H+ + Pyridoxamine phosphate  (cytosol_0)
   Genes: Photobacterium_phosphoreum_S22_bc18__testmultiplegenomes.RAST.CDS.4074

12. Pyridoxamine-5'-phosphate:oxygen oxidoreductase (deaminating), EC 1.4.3.5
   H2O + O2 + Pyridoxamine phosphate => NH3 + Pyridoxal phosphate + H2O2  (cytosol_0)
   Genes: Photobacterium_phosphoreum_S22_bc18__testmultiplegenomes.RAST.CDS.4306

Genes: Photobacterium_phosphoreum_S22_bc18__testmultiplegenomes.RAST.CDS.2106, Photobacterium_phosphoreum_S22_bc18__testmultiplegenomes.RAST.CDS.2141, Photobacterium_phosphoreum_S22_bc18__testmultiplegenomes.RAST.CDS.4306, Photobacterium_phosphoreum_S22_bc18__testmultiplegenomes.RAST.CDS.2927, Photobacterium_phosphoreum_S22_bc18__testmultiplegenomes.RAST.CDS.2926, Photobacterium_phosphoreum_S22_bc18__testmultiplegenomes.RAST.CDS.2509, Photobacterium_phosphoreum_S22_bc18__testmultiplegenomes.RAST.CDS.1796, Photobacterium_phosphoreum_S22_bc18__testmultiplegenomes.RAST.CDS.4074, Photobacterium_phosphoreum_S22_bc18__testmultiplegenomes.RAST.CDS.10, Photobacterium_phosphoreum_S22_bc18__testmultiplegenomes.RAST.CDS.579

Subsystem: Vitamin B6 metabolism